A KEGG organism pathway
Organism: Aequorivita marisscotiae (Prokaryotes > Bacteria > Bacteroidota > Aequorivita)
Genes are placed on KEGG's reference pathway by orthology. The organism may not use every step.
Only part of this genome's gene assignments is listed here.

[Reactions]
Thiamin monophosphate => Thiamin diphosphate. ATP + Thiamin monophosphate <=> ADP + Thiamin diphosphate (R00617, EC 2.7.4.16). Catalysed by thiamine-monophosphate kinase: thiL (QCQ61_03790).
Thiamin monophosphate => Thiamine. Thiamin monophosphate + H2O <=> Thiamine + Orthophosphate (R02135, EC 3.1.3.100). Catalysed by ribosome biogenesis GTPase / thiamine phosphate phosphatase: rsgA (QCQ61_01460).
Thiamin diphosphate => Thiamin monophosphate. Thiamin diphosphate + H2O <=> Thiamin monophosphate + Orthophosphate (R00615, EC 3.6.1.-). Catalysed by ribosome biogenesis GTPase / thiamine phosphate phosphatase: rsgA.

Name of this pathway: Thiamine metabolism - Aequorivita marisscotiae
KEGG pathway aequ00730
Class: Metabolism > Metabolism of cofactors and vitamins
